A KEGG organism pathway
Organism: Nocardioides dokdonensis (Prokaryotes > Bacteria > Actinomycetota > Nocardioides)
Projected from a reference pathway through KEGG orthologs, so not all of it need apply to this organism.

Reactions:
* Homogentisate => 4-Maleylacetoacetate. Homogentisate + Oxygen <=> 4-Maleylacetoacetate (R02519, EC 1.13.11.5). Catalysed by homogentisate 1,2-dioxygenase: I601_0758.
* 4-Fumarylacetoacetate => Fumarate + Acetoacetate. Acetoacetate + Fumarate <=> 4-Fumarylacetoacetate + H2O (R01364, EC 3.7.1.2). Catalysed by fumarylacetoacetase: I601_0760.
* Acrylamide => Acrylic acid. Acrylic acid + Ammonia <=> Acrylamide + H2O (R05551, EC 3.5.1.4). Catalysed by amidase: aam_1 (I601_1315), nylA_1 (I601_0563), nylA_2 (I601_0752), nylA_4 (I601_2472), nylA_3 (I601_1975), gatA_1 (I601_2135).
* 2-Phenylacetamide => Phenylacetic acid. 2-Phenylacetamide + H2O <=> Phenylacetic acid + Ammonia (R02540, EC 3.5.1.4). Catalysed by amidase: aam_1, nylA_1, nylA_2, nylA_4, nylA_3, gatA_1.

The pathway described above: Styrene degradation - Nocardioides dokdonensis
KEGG pathway ndk00643
Class: Metabolism > Xenobiotics biodegradation and metabolism
